# Bacterial chemotaxis - Bacillus haimaensis
KEGG pathway bham02030
Organism: Bacillus haimaensis (Prokaryotes > Bacteria > Bacilli > Bacillus)
The steps and any description are KEGG's general ones. This genome's genes are matched to them by orthology.
Only part of this genome's gene assignments is listed here.
Class: Cellular Processes > Cell motility

Chemotaxis is the process by which cells sense chemical gradients in their environment and then move towards more favorable conditions. In chemotaxis, events at the receptors control autophosphorylation of the CheA histidine kinase, and the phosphohistidine is the substrate for the response regulator CheY, which catalyzes the transfer of the phosphoryl group to a conserved aspartate. The resulting CheY-P can interact with the switch mechanism in the motor. This interaction causes a change in behavior, such as in direction or speed of rotation of flagella.

## Interactions and regulation (reference wiring, genes placed by orthology)
* ABN702_06995 [cheR] activates and inhibits ABN702_07845 [mcp] by methylation.
* ABN702_07845 [mcp] activates ABN702_10065 [cheA]/ABN702_15135 [cheA].
* The complex of fliY + fliM + fliG acts indirectly on the complex of motP/motA + motS/motB.
* D-Ribose activates ABN702_17340 [rbsB].

## Genes
* ABN702_06995: protein-glutamate O-methyltransferase CheR [K00575; EC 2.1.1.80]
* fliG (ABN702_10175): flagellar motor switch protein FliG [K02410]
* fliM (ABN702_10125): flagellar motor switch protein FliM [K02416]
* fliY (ABN702_10120): flagellar motor switch protein FliN [K02417]
* motP (ABN702_02735): chemotaxis protein MotA [K02556]
* motA (ABN702_02750): chemotaxis protein MotA [K02556]
* motS (ABN702_02740): chemotaxis protein MotB [K02557]
* motB (ABN702_02745): chemotaxis protein MotB [K02557]
* ABN702_07845: methyl-accepting chemotaxis protein [K03406]
* ABN702_10065: chemotaxis protein CheA [K03407; EC 2.7.13.3]
* ABN702_15135: response regulator [K03407; EC 2.7.13.3]
* ABN702_17340: substrate-binding domain-containing protein [K10439]
